MapMan bin: Protein biosynthesis > translation initiation > Pre-Initiation Complex (PIC) module > eIF3 mRNA-to-PIC binding complex > component eIF3g
Species: Zea mays
Database: MapMan bin assignment (PLAZA 5.0)
Identifier: 17.4.1.3.7
Parent bin: Protein biosynthesis > translation initiation > Pre-Initiation Complex (PIC) module > eIF3 mRNA-to-PIC binding complex

Genes assigned to this bin (1):
- LOC100192580 (uncharacterized LOC100192580)
